EMBL GEMs Prosthecochloris aestuarii DSM 271: Fatty Acid Metabolism
Organism: Prosthecochloris aestuarii DSM 271
6 reactions.
The model file names no subsystems; reactions are grouped by the subsystem or pathway that their identifiers have in BiGG, VMH, KEGG or MetaCyc, so a group may be only a fragment of its pathway.

1. Stearoyl CoA desaturase  n C180CoA   n C181CoA (DESAT18), EC 1.14.19.1
   H+ + NADPH + O2 + Stearoyl-CoA (n-C18:0CoA) -> 2 H2O + NADP+ + Octadecenoyl-CoA (n-C18:1CoA)  (cytosol)

2. FAO10
   ATP + 9 CoA + 7 FAD + 8 H2O + 8 NAD+ + Octadecenoate (n-C18:1) -> 9 Acetyl-CoA + AMP + 7 FADH2 + 8 H+ + 8 NADH + Diphosphate  (cytosol)

3. FAO11
   ATP + 8 CoA + 6 FAD + 7 H2O + Hexadecenoate (n-C16:1) + 7 NAD+ -> 8 Acetyl-CoA + AMP + 6 FADH2 + 7 H+ + 7 NADH + Diphosphate  (cytosol)

4. Fatty acid oxidation (n-C16:0) (FAO2)
   ATP + 8 CoA + 7 FAD + 7 H2O + Hexadecanoate (n-C16:0) + 7 NAD+ -> 8 Acetyl-CoA + AMP + 7 FADH2 + 7 H+ + 7 NADH + Diphosphate  (cytosol)

5. Fatty acid oxidation (octadecanoate) (FAO3)
   ATP + 9 CoA + 8 FAD + 8 H2O + 8 NAD+ + Octadecanoate (n-C18:0) -> 9 Acetyl-CoA + AMP + 8 FADH2 + 8 H+ + 8 NADH + Diphosphate  (cytosol)

6. PLCD
   H2O + Phosphatidyl 1D myo inositol -> 1,2-Diacyl-sn-glycerol (dihexadecanoyl, n-C16:0) + H+ + 1D-myo-Inositol 1-phosphate  (cytosol)